# Lipopolysaccharide biosynthesis - Rhizobium tropici
KEGG pathway rtr00540
Organism: Rhizobium tropici (Prokaryotes > Bacteria > Alphaproteobacteria > Rhizobium)
Derived from the reference map by orthology, which does not show that the pathway is active here.
Class: Metabolism > Glycan biosynthesis and metabolism

Lipopolysaccharide (LPS) is the major component of the outer membrane of Gram-negative bacteria consisting of three domains: a hydrophobic anchor called lipid A, a non-repeating core oligosaccharide (OS) and a repetitive glycan polymer called O-antigen or O-polysaccharide (O-PS). The enzymes for the biosynthesis of lipid A are well conserved among Gram-negative bacterial species. The core OS connecting lipid A with O-antigen is divided into inner and outer parts. Five core types, K-12 and R1-R4, are identified in Escherichia coli, with the common inner part composed of Kdo (ketodeoxyoctulosonic acid) and Hep (heptose) residues and the outer part made of various sugar residues. O-antigen is the most variable part used for serotyping of pathogenic Escherichia coli, where about 170 types are known. All three domains are involved in toxicity, pathogenicity, antimicrobial resistance and other activities.

KDO2-lipid A biosynthesis, Raetz pathway, LpxL-LpxM type (module M00060, partly present):
(1) UDP-N-acetyl-alpha-D-glucosamine => UDP-3-O-(3-hydroxytetradecanoyl)-N-acetylglucosamine. (3R)-3-Hydroxytetradecanoyl-[acyl-carrier protein] + UDP-N-acetyl-alpha-D-glucosamine <=> Acyl-carrier protein + UDP-3-O-(3-hydroxytetradecanoyl)-N-acetylglucosamine (R04567, EC 2.3.1.129). Catalysed by UDP-N-acetylglucosamine acyltransferase: lpxA (RTCIAT899_CH08540).
(2) UDP-3-O-(3-hydroxytetradecanoyl)-N-acetylglucosamine => UDP-3-O-(3-hydroxytetradecanoyl)-D-glucosamine. UDP-3-O-(3-hydroxytetradecanoyl)-N-acetylglucosamine + H2O <=> UDP-3-O-(3-hydroxytetradecanoyl)-D-glucosamine + Acetate (R04587, EC 3.5.1.108). Catalysed by UDP-3-O-[3-hydroxymyristoyl] N-acetylglucosamine deacetylase: lpxC (RTCIAT899_CH11315).
(3) UDP-3-O-(3-hydroxytetradecanoyl)-D-glucosamine => UDP-2,3-bis(3-hydroxytetradecanoyl)glucosamine. UDP-3-O-(3-hydroxytetradecanoyl)-D-glucosamine + (3R)-3-Hydroxytetradecanoyl-[acyl-carrier protein] <=> UDP-2,3-bis(3-hydroxytetradecanoyl)glucosamine + Acyl-carrier protein (R04550, EC 2.3.1.191). Catalysed by UDP-3-O-[3-hydroxymyristoyl] glucosamine N-acyltransferase: lpxD (RTCIAT899_CH08530).
(4) UDP-2,3-bis(3-hydroxytetradecanoyl)glucosamine => Lipid X. UDP-2,3-bis(3-hydroxytetradecanoyl)glucosamine + H2O <=> UMP + Lipid X (R04549, EC 3.6.1.54). Catalysed by UDP-2,3-diacylglucosamine hydrolase: RTCIAT899_CH08545.
(5) UDP-2,3-bis(3-hydroxytetradecanoyl)glucosamine + Lipid X => Lipid A disaccharide. UDP-2,3-bis(3-hydroxytetradecanoyl)glucosamine + Lipid X <=> UDP + Lipid A disaccharide (R04606, EC 2.4.1.182). Catalysed by lipid-A-disaccharide synthase: lpxB (RTCIAT899_CH08550).
(6) Lipid A disaccharide => 2,3,2'3'-Tetrakis(3-hydroxytetradecanoyl)-D-glucosaminyl-1,6-beta-D-glucosamine 1,4'-bisphosphate. ATP + Lipid A disaccharide <=> ADP + 2,3,2'3'-Tetrakis(3-hydroxytetradecanoyl)-D-glucosaminyl-1,6-beta-D-glucosamine 1,4'-bisphosphate (R04657, EC 2.7.1.130). Catalysed by tetraacyldisaccharide 4'-kinase: lpxK (RTCIAT899_CH04060).
(7) 2,3,2'3'-Tetrakis(3-hydroxytetradecanoyl)-D-glucosaminyl-1,6-beta-D-glucosamine 1,4'-bisphosphate => 3-Deoxy-D-manno-octulosonyl-lipid IV(A). 2,3,2'3'-Tetrakis(3-hydroxytetradecanoyl)-D-glucosaminyl-1,6-beta-D-glucosamine 1,4'-bisphosphate + CMP-3-deoxy-D-manno-octulosonate <=> 3-Deoxy-D-manno-octulosonyl-lipid IV(A) + CMP (R04658, EC 2.4.99.12). Catalysed by 3-deoxy-D-manno-octulosonic-acid transferase: RTCIAT899_CH04050.
(8) 3-Deoxy-D-manno-octulosonyl-lipid IV(A) => KDO2-lipid IVA. 3-Deoxy-D-manno-octulosonyl-lipid IV(A) + CMP-3-deoxy-D-manno-octulosonate <=> KDO2-lipid IVA + CMP (R05074, EC 2.4.99.13). Catalysed by 3-deoxy-D-manno-octulosonic-acid transferase: RTCIAT899_CH04050.
(9) KDO2-lipid IVA => Lauroyl-KDO2-lipid IV(A). Dodecanoyl-[acyl-carrier protein] + KDO2-lipid IVA <=> Lauroyl-KDO2-lipid IV(A) + Acyl-carrier protein (R05146, EC 2.3.1.241). Catalysed by Kdo2-lipid IVA lauroyltransferase/acyltransferase: lpxXL (RTCIAT899_CH10520), RTCIAT899_PC05625.
(10) Lauroyl-KDO2-lipid IV(A) => KDO2-lipid A. Reaction R05075. No gene is listed for this step.

Further reactions:
  1-Dephospho-KDO2-lipid A => 1-PEtN-KDO2-lipid A. Phosphatidylethanolamine + 1-Dephospho-KDO2-lipid A <=> Diacylglycerol + 1-PEtN-KDO2-lipid A (R12202, EC 2.7.8.43). Catalysed by lipid A ethanolaminephosphotransferase: RTCIAT899_CH13500.
  Lipid IVB => Deacyl-lipid IVB. Lipid IVB + H2O <=> Deacyl-lipid IVB + (R)-3-Hydroxymyristic acid (R12198, EC 3.1.1.-). Catalysed by lipid A 3-O-deacylase: RTCIAT899_CH09810.
  2,3,2'3'-Tetrakis(3-hydroxytetradecanoyl)-D-glucosaminyl-1,6-beta-D-glucosamine 1,4'-bisphosphate => Deacyl-lipid IVA. 2,3,2'3'-Tetrakis(3-hydroxytetradecanoyl)-D-glucosaminyl-1,6-beta-D-glucosamine 1,4'-bisphosphate + H2O <=> Deacyl-lipid IVA + (R)-3-Hydroxymyristic acid (R12199, EC 3.1.1.-). Catalysed by lipid A 3-O-deacylase: RTCIAT899_CH09810.
  KDO2-lipid A => KDO2-lipid A 1-(2-aminoethyl diphosphate). Phosphatidylethanolamine + KDO2-lipid A <=> Diacylglycerol + KDO2-lipid A 1-(2-aminoethyl diphosphate) (R11555, EC 2.7.8.43). Catalysed by lipid A ethanolaminephosphotransferase: RTCIAT899_CH13500.
  KDO2-lipid A 1-(2-aminoethyl diphosphate) => KDO2-lipid A 1,4'-bis(2-aminoethyl diphosphate). Phosphatidylethanolamine + KDO2-lipid A 1-(2-aminoethyl diphosphate) <=> Diacylglycerol + KDO2-lipid A 1,4'-bis(2-aminoethyl diphosphate) (R11557, EC 2.7.8.43). Catalysed by lipid A ethanolaminephosphotransferase: RTCIAT899_CH13500.
  Octadecanoyl-[acyl-carrier protein] + H. pylori KDO2-lipid IVA <=> Stearoyl-KDO2-lipid IVA + Acyl-carrier protein (R12193, EC 2.3.1.-). Catalysed by Kdo2-lipid IVA lauroyltransferase/acyltransferase: lpxXL, RTCIAT899_PC05625.
  3-Deoxy-D-manno-octulosonyl-lipid IV(A) + CMP-3-deoxy-D-manno-octulosonate <=> Di[3-deoxy-D-manno-octulosonyl]-lipid IV(A) + CMP (R06285, EC 2.4.99.13). Catalysed by 3-deoxy-D-manno-octulosonic-acid transferase: RTCIAT899_CH04050.

Other genes on the map:
  waaL (RTCIAT899_CH18230): O-antigen ligase WaaL [K02847; EC 2.4.99.26]

Compounds on the reference map, across all species:
UDP-N-acetyl-alpha-D-glucosamine; Acyl-carrier protein; 3-Deoxy-D-manno-octulosonate; Octadecanoyl-[acyl-carrier protein]; CMP-3-deoxy-D-manno-octulosonate; UDP-2,3-bis(3-hydroxytetradecanoyl)glucosamine; UDP-3-O-(3-hydroxytetradecanoyl)-N-acetylglucosamine; Lipid X; 2,3,2'3'-Tetrakis(3-hydroxytetradecanoyl)-D-glucosaminyl-1,6-beta-D-glucosamine 1,4'-bisphosphate; Lipid A disaccharide; Dodecanoyl-[acyl-carrier protein]; Tetradecanoyl-[acp]; UDP-3-O-(3-hydroxytetradecanoyl)-D-glucosamine; 3-Deoxy-D-manno-octulosonyl-lipid IV(A); KDO2-lipid IVA; KDO2-lipid A; Lauroyl-KDO2-lipid IV(A); ADP-L-glycero-beta-D-manno-heptose; Undecaprenyl phosphate alpha-L-Ara4N; 4-O-Phospho-alpha-Kdo-(2->6)-lipid IVA; Lipid IIA; alpha-Kdo-(2->4)-alpha-Kdo-(2->6)-[4-P-L-Ara4N]-lipid A; (9Z)-Hexadec-9-enoyl-KDO2-lipid IV(A); KDO2-lipid A 1-diphosphate; PEtN-KDO2-lipid A; KDO2-lipid A 1-(2-aminoethyl diphosphate); KDO2-lipid A 1,4'-bis(2-aminoethyl diphosphate); Lipid IVB; Deacyl-lipid IVB; Deacyl-lipid IVA; H. pylori KDO2-lipid A; Palmitoleoyl-myristoyl-KDO2-lipid A; 3'-O-Deacylated KDO2-lipid A; C16-KDO2-lipid A; 1-Dephospho-KDO2-lipid A; 1-PEtN-KDO2-lipid A; 1-PEtN-KDO-lipid A; 4'-Dephosphorylated 1-PEtN-KDO-lipid A; H. pylori KDO-lipid A; Stearoyl-KDO2-lipid IVA; Lipid IIB; (S)-2-Hydroxymyristate-modified lipid A; H. pylori KDO2-lipid IVA

Related pathways:
  Amino sugar and nucleotide sugar metabolism; Biosynthesis of various nucleotide sugars
